Organism: Punica granatum
Source: MapMan bin assignment (PLAZA 5.0)

Genes assigned to this bin (4):
PGR044G1327, PGR044G1648, PGR083G0218, PGR083G2218

MapMan bin: External stimuli response > symbiont > symbiosis signalling pathway > infection-specific kinase (RINRK)
Identifier: 26.10.1.11
Parent bin: External stimuli response > symbiont > symbiosis signalling pathway
